Tyrosine metabolism - Hevea brasiliensis (rubber tree)
KEGG pathway hbr00350
Organism: Hevea brasiliensis (rubber tree) (Eukaryotes > Plants > Eudicots > Spurge family)
Derived from the reference map by orthology, which does not show that the pathway is active here.
Class: Metabolism > Amino acid metabolism

Tyrosine degradation, tyrosine => homogentisate (module M00044, complete in this genome)
(1) L-Tyrosine <=> 3-(4-Hydroxyphenyl)pyruvate. L-Tyrosine + 2-Oxoglutarate <=> 3-(4-Hydroxyphenyl)pyruvate + L-Glutamate (R00734, EC 2.6.1.1, 2.6.1.5, 2.6.1.9). Catalysed by aspartate aminotransferase, chloroplastic: 110662951; tyrosine aminotransferase: 110655282, 110665423, 110665424, 110636295, 110642734; histidinol-phosphate aminotransferase: 110646401, 110635290; aspartate aminotransferase, cytoplasmic: 110644138, 110654282, 110636156; aspartate aminotransferase, mitochondrial: 110671398, 110657038; bifunctional aspartate aminotransferase and glutamate/aspartate-prephenate aminotransferase: 110648820, 110649712.
(2) 3-(4-Hydroxyphenyl)pyruvate => Homogentisate. 3-(4-Hydroxyphenyl)pyruvate + Oxygen <=> Homogentisate + CO2 (R02521, EC 1.13.11.27). Catalysed by 4-hydroxyphenylpyruvate dioxygenase: 110663468.
(3) Homogentisate => 4-Maleylacetoacetate. Homogentisate + Oxygen <=> 4-Maleylacetoacetate (R02519, EC 1.13.11.5). Catalysed by homogentisate 1,2-dioxygenase: 110667742.
(4) 4-Maleylacetoacetate <=> 4-Fumarylacetoacetate (R03181, EC 5.2.1.2). Catalysed by maleylacetoacetate isomerase: 110652467, 110656235, 110669614.
(5) 4-Fumarylacetoacetate => Acetoacetate + Fumarate. Acetoacetate + Fumarate <=> 4-Fumarylacetoacetate + H2O (R01364, EC 3.7.1.2). Catalysed by fumarylacetoacetase: 110658157.

Further reactions
3,4-Dihydroxy-L-phenylalanine => Dopamine. 3,4-Dihydroxy-L-phenylalanine <=> Dopamine + CO2 (R02080, EC 4.1.1.28). Catalysed by aromatic-L-amino-acid/L-tryptophan decarboxylase: 110642708, 110652017, 110641015, 110660093, 110652027.
L-Tyrosine => 3,4-Dihydroxy-L-phenylalanine. Oxygen + 2 L-Tyrosine <=> 2 3,4-Dihydroxy-L-phenylalanine (R00031, EC 1.10.3.1). Catalysed by polyphenol oxidase: 110651194, 110650281, 110641681, 110641696, 110642993.
3,4-Dihydroxy-L-phenylalanine => Dopaquinone. Oxygen + 2 3,4-Dihydroxy-L-phenylalanine <=> 2 Dopaquinone + 2 H2O (R00045, EC 1.10.3.1). Catalysed by polyphenol oxidase: 110651194, 110650281, 110641681, 110641696, 110642993.
L-Tyrosine => Tyramine. L-Tyrosine <=> Tyramine + CO2 (R00736, EC 4.1.1.28). Catalysed by aromatic-L-amino-acid/L-tryptophan decarboxylase: 110642708, 110652017, 110641015, 110660093, 110652027.
Tyramine => 4-Hydroxyphenylacetaldehyde. Tyramine + H2O + Oxygen <=> 4-Hydroxyphenylacetaldehyde + Ammonia + Hydrogen peroxide (R02382, EC 1.4.3.21). Catalysed by primary-amine oxidase: 110654130, 110673169, 110673172, 110671061, 110671084, 110658877, 110640690, 110642098, 110631819, 110642586.
3-Fumarylpyruvate => Pyruvate + Fumarate. 3-Fumarylpyruvate + H2O <=> Fumarate + Pyruvate (R01085, EC 3.7.1.5). Catalysed by acylpyruvate hydrolase: 110633057.
L-Tyrosine => Dopaquinone. 3,4-Dihydroxy-L-phenylalanine + L-Tyrosine + Oxygen <=> Dopaquinone + 3,4-Dihydroxy-L-phenylalanine + H2O (R02078, EC 1.10.3.1). Catalysed by polyphenol oxidase: 110651194, 110650281, 110641681, 110641696, 110642993.
3-(4-Hydroxyphenyl)pyruvate <=> 2-Hydroxy-3-(4-hydroxyphenyl)propenoate (R03342, EC 5.3.2.1). Catalysed by phenylpyruvate tautomerase: 110667767, 110650961, 110633729, 110636501, 110633740.
Dopamine => 3,4-Dihydroxyphenylacetaldehyde. Dopamine + H2O + Oxygen <=> 3,4-Dihydroxyphenylacetaldehyde + Ammonia + Hydrogen peroxide (R04300, EC 1.4.3.21). Catalysed by primary-amine oxidase: 110654130, 110673169, 110673172, 110671061, 110671084, 110658877, 110640690, 110642098, 110631819, 110642586.
3,4-Dihydroxyphenylethyleneglycol <=> 3,4-Dihydroxymandelaldehyde. 3,4-Dihydroxyphenylethyleneglycol + NAD+ <=> 3,4-Dihydroxymandelaldehyde + NADH + H+ (R04880, EC 1.1.1.1). Catalysed by alcohol dehydrogenase: 110640340; S-(hydroxymethyl)glutathione dehydrogenase / alcohol dehydrogenase: 110661325, 110670350, 110640366, 110640367, 110636689, 110661441; alcohol dehydrogenase class-P: 110658302, 110658306, 110663002, 110651206, 110656596, 110673284.

Modules complete in this genome
Tyrosine degradation, tyrosine => homogentisate (M00044)
